Adenosylcobalamin biosynthesis in Cecembia calidifontis

Class: Cofactor biosynthesis. Proteins placed by automatic annotation (unreviewed entries).

Sub-pathway: adenosylcobalamin from cob(II)yrinate a,c-diamide
Step 2 of 7: corrinoid adenosyltransferase (EC 2.5.1.17). Genes: BC751_4159 (A0A4Q7PHV3)
  2 cob(II)alamin + reduced [electron-transfer flavoprotein] + 2 ATP = 2 adenosylcob(III)alamin + 2 triphosphate + oxidized [electron-transfer flavoprotein] + 3 H(+) [RHEA:28671]
  2 cob(II)yrinate a,c diamide + reduced [electron-transfer flavoprotein] + 2 ATP = 2 adenosylcob(III)yrinate a,c-diamide + 2 triphosphate + oxidized [electron-transfer flavoprotein] + 3 H(+) [RHEA:11528]
